Organism: Rattus norvegicus (translated from human by orthology)
Evidence: text mining, prediction, high-throughput screens or automatic expansion of pathway diagrams; not curated as such by hand

Text-mined or predicted regulation:
- Transcription factors without a cited paper, each regulates transcription of [this gene product]: A0A0G2JSI8, A0A0G2JXN7, A0A8I5ZMT2, A0A8I5ZW83, A0A8I5ZY95, A0A8I6AKC1, A6HIJ2, A6HTZ6, A6I0N3, A6IHA5, A6ILF7, A6IUK8, A6IXY6, A6JIQ4, A6JL60, A6K4S7, A6K7B1, A6KC47, Arid3a, Arnt, Ascl1, Atf2, B0BMU5, Bach2, Batf, Bcl6, Bhlhe40, Cdx2, Cebpb, Clock, Crem, Ebf1, Elf3, Eomes, Epas1, Erg, Esrra, Etv1, [this gene product], Fli1, Fos, Fosl2, Foxm1, Foxo1, Foxp1, Gata1, Gata6, Gtf2b, Ikzf1, Jund, Kmt2a, Lyl1, Maf, Mafb, Mafg, Max, Mef2a, Mef2c, Meis1, Mnt, Myc, Myod1, Ncoa2, Nfatc1, Nfe2, Nfic, Nme2, Nr1h2, Nr2f2, Nr2f6, Nr3c1, Nr4a1, Onecut1, Pax5, Pax8, Pdx1, Prox1, Rbpj, Runx2, Runx3, Rxra, Smad1, Smad3, Smad5, Snai2, Sox11, Sox13, Sox9, Sp1, Stat5b, Tbp, Tcf12, Tcf3, Tcf7, Tcf7l2, Terf1, Terf2, Tp63, Yy1, Zeb1, Zfp658, Znf750 [ReMap, DoRothEA confidence D]; A0A8I5ZMQ8, Egr1, Prdm14 [PAZAR, DoRothEA confidence D]; A0A8I6ADX8, Grhl2 [JASPAR, ReMap, DoRothEA confidence C]; A6HJ62, Irf1 [ARACNe-GTEx, HOCOMOCO, ReMap, DoRothEA confidence B]; A6IHU9 [JASPAR, PAZAR, ReMap, DoRothEA confidence B]; Bcl11a, F7EYG9 [HOCOMOCO, ReMap, DoRothEA confidence C]; Esr1, Foxa1, Gata2, Gata3, Hnf4a, Mitf, Spi1, Tal1, Tfap2c, Tp53 [PAZAR, ReMap, DoRothEA confidence B]; Ets1 [ARACNe-GTEx, PAZAR, ReMap, DoRothEA confidence B]; Nfkb2, Tead4 [ARACNe-GTEx, ReMap, DoRothEA confidence C]; Rela [ARACNe-GTEx, JASPAR, ReMap, DoRothEA confidence B]

Target: Etv6
Identifier: F7FKU1